# Lipid metabolism > sphingolipid biosynthesis > delta-8 sphingolipid desaturase (SLD)

Organism: Brassica napus
Source: MapMan bin assignment (PLAZA 5.0)

Genes assigned to this bin (8):
A04p01020, A05p01620, A07p25590, A09p53640, C04p01830, C04p31240, C06p27580, C08p36420

Identifier: 5.4.10
Parent bin: Lipid metabolism > sphingolipid biosynthesis
